Organism: Roseivivax halodurans JCM 10272. Proteins placed by automatic annotation (unreviewed entries).

Sub-pathway: D-ribose 5-phosphate from beta-D-ribopyranose
Step 2 of 2: ribokinase (EC 2.7.1.15). Genes: rbsK (OCH239_11955, X7EJ27)
  D-ribose + ATP = D-ribose 5-phosphate + ADP + H(+) [RHEA:13697]

Pathway: D-ribose degradation (carbohydrate metabolism) in Roseivivax halodurans JCM 10272.
